One subsystem of EMBL GEMs Bacillus azotoformans LMG 9581, a genome-scale metabolic model of Bacillus azotoformans LMG 9581: 4 reactions and 5 genes.
The model file names no subsystems; reactions are grouped by the subsystem or pathway that their identifiers have in BiGG, VMH, KEGG or MetaCyc, so a group may be only a fragment of its pathway.

1. 2-oxoglutarate synthase (rev), EC 1.2.7.3
   2-Oxoglutarate + Coenzyme A + H+ + Oxidized ferredoxin → CO2 + Succinyl-CoA + Reduced ferredoxin  (cytosol)
   Genes: P9E47_RS16590 and P9E47_RS16595

2. Pyruvate carboxylase, EC 6.4.1.1
   ATP + Bicarbonate + Pyruvate → ADP + H+ + Oxaloacetate + Phosphate  (cytosol)
   Genes: P9E47_RS12935 or WP_004432278.1

3. Pyruvate dehydrogenase (dihydrolipoamide dehydrogenase) reversible, EC 1.8.1.4
   Nicotinamide adenine dinucleotide + Dihydrolipoamide → H+ + Nicotinamide adenine dinucleotide - reduced + Lipoamide  (cytosol)
   Genes: P9E47_RS00200

4. Oxoglutarate dehydrogenase (lipoamide), EC 1.2.4.2
   2-Oxoglutarate + H+ + Lipoamide ⇌ CO2 + S Succinyldihydrolipoamide  (cytosol)

Subsystem: TCA cycle